Organism: Chondrus crispus
Source: MapMan bin assignment (Mercator4 X4, Ensembl Plants 39)

Genes assigned to this bin (1):
- CHC_T00010273001 (CCAAT-box-binding transcription factor)

MapMan bin: Protein biosynthesis > cytosolic ribosome > large subunit (LSU) > LSU processome component > SWA2/NOC1 assembly factor
Identifier: 17.1.1.2.8
Parent bin: Protein biosynthesis > cytosolic ribosome > large subunit (LSU) > LSU processome component
